# C.cajan_12836 targets

Organism: Cajanus cajan
Source: PlantRegMap
Method: promoter motif matches that lie in conserved elements or pass the FunTFBS conservation filter

Targets with a functional binding site (FunTFBS) (6):
C.cajan_04074, C.cajan_12592, C.cajan_14592, C.cajan_18644, C.cajan_42563, C.cajan_45182

Targets with a motif in a conserved element (73):
C.cajan_00084, C.cajan_00967, C.cajan_01161, C.cajan_01312, C.cajan_01442, C.cajan_01819, C.cajan_02228, C.cajan_02746, C.cajan_03343, C.cajan_04880, C.cajan_05014, C.cajan_05093, C.cajan_05676, C.cajan_06482, C.cajan_07104, C.cajan_07197, C.cajan_07520, C.cajan_08944, C.cajan_09198, C.cajan_09258, C.cajan_09572, C.cajan_09974, C.cajan_09994, C.cajan_10078, C.cajan_10528,
C.cajan_12557, C.cajan_12983, C.cajan_13892, C.cajan_15495, C.cajan_16413, C.cajan_16464, C.cajan_17068, C.cajan_17136, C.cajan_18215, C.cajan_18216, C.cajan_18290, C.cajan_18671, C.cajan_20716, C.cajan_21316, C.cajan_21451, C.cajan_21565, C.cajan_21828, C.cajan_22133, C.cajan_22961, C.cajan_23096, C.cajan_23920, C.cajan_24081, C.cajan_24087, C.cajan_25439, C.cajan_25487,
C.cajan_25857, C.cajan_25996, C.cajan_26220, C.cajan_29093, C.cajan_29522, C.cajan_29738, C.cajan_31797, C.cajan_33231, C.cajan_34004, C.cajan_34707, C.cajan_35363, C.cajan_35697, C.cajan_36148, C.cajan_37127, C.cajan_37381, C.cajan_40815, C.cajan_42408, C.cajan_42899, C.cajan_43388, C.cajan_44198, C.cajan_44713, C.cajan_46251, C.cajan_47134
